# Protein homeostasis > ubiquitin-proteasome system > 26S proteasome > 19S regulatory particle > non-ATPase components > regulatory component RPN13

Organism: Lotus japonicus
Source: MapMan bin assignment (PLAZA 5.0)

Genes assigned to this bin (1):
- Lj4g0004845

Identifier: 19.2.5.2.2.12
Parent bin: Protein homeostasis > ubiquitin-proteasome system > 26S proteasome > 19S regulatory particle > non-ATPase components
